MapMan bin: Cytoskeleton organisation > actin and tubulin folding > CCT chaperonin folding complex > subunit gamma (CCT3)
Species: Selaginella moellendorffii
Database: MapMan bin assignment (PLAZA 5.0)
Identifier: 20.3.1.3
Parent bin: Cytoskeleton organisation > actin and tubulin folding > CCT chaperonin folding complex

Genes assigned to this bin (2):
- SMO367G1179
- SMO143G0056
